One subsystem of EMBL GEMs Pedobacter heparinus DSM 2366, a genome-scale metabolic model of Pedobacter heparinus DSM 2366: 21 reactions and 12 genes.
The model file names no subsystems; reactions are grouped by the subsystem or pathway that their identifiers have in BiGG, VMH, KEGG or MetaCyc, so a group may be only a fragment of its pathway.

1. Chloride transport out via proton antiport (2:1) (periplasm)
   H+ [cytosol] + 2 Chloride [periplasm] => 2 Chloride [cytosol] + H+ [periplasm]
   Genes: WP_015808336.1

2. Cobalt (Co+2) transport out via proton antiport (periplasm)
   Co2+ [cytosol] + H+ [periplasm] => H+ [cytosol] + Co2+ [periplasm]
   Genes: WP_015808384.1

3. Copper transport in via permease (no H+)
   Cu2+ [periplasm] => Cu2+ [cytosol]

4. Fe-enterobactin transport via ABC system (periplasm), EC 3.6.3.34
   ATP [cytosol] + H2O [cytosol] + Fe-enterobactin [periplasm] => ADP [cytosol] + Fe-enterobactin [cytosol] + H+ [cytosol] + Phosphate [cytosol]

5. Fe-enterobactin reduction (Fe(III)-unloading)
   Flavin adenine dinucleotide reduced + 2 Fe-enterobactin => 2 Enterochelin + Flavin adenine dinucleotide oxidized + 2 Fe2+ + 2 H+  (cytosol)

6. Enterochelin transport (secretion periplasm)
   Enterochelin [periplasm] + H+ [periplasm] => H+ [cytosol] + Enterochelin [extracellular space]
   Genes: WP_015807304.1 or WP_015808931.1

7. Magnesium (Mg+2) ABC transporter (ubtake, periplasm), EC 3.6.3.2
   ATP [cytosol] + H2O [cytosol] + Magnesium [periplasm] => ADP [cytosol] + H+ [cytosol] + Magnesium [cytosol] + Phosphate [cytosol]
   Genes: WP_012780419.1 or WP_012781477.1

8. Manganese (Mn+2) transport out via proton antiport (periplasm)
   Mn2+ [cytosol] + H+ [periplasm] => H+ [cytosol] + Mn2+ [periplasm]
   Genes: WP_015808384.1

9. Sodium proton antiporter (H:NA is 2) (periplasm)
   Sodium [cytosol] + 2 H+ [periplasm] => 2 H+ [cytosol] + Sodium [periplasm]
   Genes: WP_015808829.1

10. Sodium transport out via proton antiport (cytoplasm to periplasm)
   Sodium [cytosol] + H+ [periplasm] => H+ [cytosol] + Sodium [periplasm]
   Genes: WP_012781418.1

11. Ammonia reversible transport (periplasm)
   Ammonium [periplasm] <=> Ammonium [cytosol]
   Genes: none (spontaneous)

12. Nickle (Ni+2) transport out via proton antiport (periplasm)
   Nickel [cytosol] + H+ [periplasm] => H+ [cytosol] + Nickel [periplasm]
   Genes: WP_015808384.1

13. O2 transport via diffusion (periplasm)
   O2 [periplasm] <=> O2 [cytosol]
   Genes: none (spontaneous)

14. Phosphate reversible transport via symport (periplasm)
   H+ [periplasm] + Phosphate [periplasm] <=> H+ [cytosol] + Phosphate [cytosol]
   Genes: WP_012780369.1

15. Sulfate transport in via proton symport (periplasm to cytoplasm)
   H+ [periplasm] + Sulfate [periplasm] => H+ [cytosol] + Sulfate [cytosol]

16. Zinc (Zn+2) ABC transporter, efflux (periplasm), EC 3.6.3.5
   ATP [cytosol] + H2O [cytosol] + Zinc [cytosol] => ADP [cytosol] + H+ [cytosol] + Phosphate [cytosol] + Zinc [periplasm]
   Genes: WP_015808498.1

17. Zinc (Zn+2) transport out via proton antiport (periplasm)
   Zinc [cytosol] + H+ [periplasm] => H+ [cytosol] + Zinc [periplasm]
   Genes: WP_015808384.1

18. Cadmium (Cd+2) transport out via proton antiport (periplasm)
   Cadmium [cytosol] + H+ [periplasm] => H+ [cytosol] + Cadmium [periplasm]
   Genes: WP_015808384.1

19. Cadmium (+2) transport in via permease (no H+)
   Cadmium [periplasm] => Cadmium [cytosol]

20. Potassium transport in via proton symport (periplasm)
   H+ [periplasm] + Potassium [periplasm] => H+ [cytosol] + Potassium [cytosol]
   Genes: WP_012781050.1

21. Potassium transport out via proton antiport (periplasm)
   Potassium [cytosol] + H+ [periplasm] => H+ [cytosol] + Potassium [periplasm]
   Genes: WP_015809351.1

Genes: WP_015808384.1, WP_015808336.1, WP_015807304.1, WP_015808931.1, WP_012781050.1, WP_015809351.1, WP_012780419.1, WP_012781477.1, WP_015808829.1, WP_012781418.1, WP_012780369.1, WP_015808498.1

Subsystem: Inorganic Ion Transport and Metabolism